A KEGG organism pathway
Organism: Bacillus nitratireducens (Prokaryotes > Bacteria > Bacilli > Bacillus)
Derived from the reference map by orthology, which does not show that the pathway is active here.

Genes:
GSN03_14225: NUDIX domain-containing protein [K08311; EC 3.6.1.-]
GSN03_24395: phosphopyruvate hydratase [K01689; EC 4.2.1.11]
pnp (GSN03_17965): polyribonucleotide nucleotidyltransferase [K00962; EC 2.7.7.8]
rnr (GSN03_24365): ribonuclease R [K12573; EC 3.1.13.1]
GSN03_01255: DEAD/DEAH box helicase [K05592; EC 5.6.2.7]
GSN03_12075: DEAD/DEAH box helicase [K05592; EC 5.6.2.7]
GSN03_26110: DEAD/DEAH box helicase [K05592; EC 5.6.2.7]
GSN03_07520: RecQ family ATP-dependent DNA helicase [K03654; EC 5.6.2.4]
recQ (GSN03_13595): DNA helicase RecQ [K03654; EC 5.6.2.4]
rho (GSN03_25560): transcription termination factor Rho [K03628]
rny (GSN03_17830): ribonuclease Y [K18682; EC 3.1.-.-]
GSN03_17920: RNase J family beta-CASP ribonuclease [K12574; EC 3.1.-.-]
GSN03_18820: RNase J family beta-CASP ribonuclease [K12574; EC 3.1.-.-]
GSN03_26705: RNase J family beta-CASP ribonuclease [K12574; EC 3.1.-.-]
pfkA (GSN03_21855): 6-phosphofructokinase [K00850; EC 2.7.1.11]
dnaK (GSN03_20540): chaperone protein DnaK [K04043]
groEL (GSN03_01440): chaperonin GroEL [K04077; EC 5.6.1.7]
hfq (GSN03_08230): RNA chaperone Hfq [K03666]
hfq (GSN03_17455): RNA chaperone Hfq [K03666]
GSN03_18905: polyphosphate kinase [K00937; EC 2.7.4.1]

The pathway described above: RNA degradation - Bacillus nitratireducens
KEGG pathway bnt03018
Class: Genetic Information Processing > Folding, sorting and degradation
